Path2Models BMID000000140329: Biosynthesis of siderophore group nonribosomal peptides
Organism: Listeria welshimeri serovar 6b (strain ATCC 35897 / DSM 20650 / SLCC5334)
1 reaction and 2 genes.
The model assigns no subsystems; reactions are grouped by the KEGG pathway of their KEGG reaction, so a group may be only a fragment of its pathway. Arrows are two-way because the pipeline did not curate directions.

1. chorismate hydroxymutase, EC 5.4.4.2, 5.4.99.6
   chorismate(2-) <-> isochorismate(2-)  (intracellular)
   Genes: lwe1694 or MetaCyc_GI5X_1716_MONOMER
   KEGG R01717

Genes: lwe1694, MetaCyc_GI5X_1716_MONOMER